Type IV secretion system in Candidatus Uhrbacteria bacterium

Genome GCA_016699205.1 (Other_Bacteria); 3 of 18 orthologous groups present.

- VirB4, Type IV secretion system ATPase VirB4 (COG3451): IPH19_00600 (QQR60953.1, 632 aa)
- VirD4, Type IV secretion/DNA transfer system ATPase VirD4/TraG/TraD (COG3505): IPH19_01335 (QQR61092.1, 717 aa), IPH19_01940 (QQR61201.1, 856 aa)
- TraF, Type IV secretion/DNA transfer system protease TraF (COG4959): IPH19_01655 (QQR61150.1, 203 aa)
Not found in this genome: VirB1 (COG6031), VirB2 (COG3838), VirB3 (COG3702), VirB5 (COG6032), VirB6 (COG3704), VirB7 (COG6033), VirB8 (COG3736), VirB9 (COG3504), VirB10 (COG2948), VirB11 (COG0630), VirD2 (COG3843), VirJ (COG3946), TrbD (COG5268), TrbF (COG3701), TrbL (COG3846)
